One subsystem of EMBL GEMs Bauldia litoralis ATCC 35022, a genome-scale metabolic model of Bauldia litoralis ATCC 35022: 5 reactions and 2 genes.
The model file names no subsystems; reactions are grouped by the subsystem or pathway that their identifiers have in BiGG, VMH, KEGG or MetaCyc, so a group may be only a fragment of its pathway.

reaction | equation | compartment | EC | gene rule | PMID
DCPDPS | Farnesyl diphosphate + 7 Isopentenyl diphosphate -> 7 Diphosphate + (E,E,E,E,E,E,E,Z,Z) Decaprenyl diphosphate | cytosol | - | - | -
UDPDPS2 | Isopentenyl diphosphate + (E,E,E,E,E,E,E,Z,Z) Decaprenyl diphosphate -> Diphosphate + Undecaprenyl diphosphate | cytosol | - | WP_090875100.1 | -
Decaprenyl synthase | Farnesyl diphosphate + 7 Isopentenyl diphosphate -> 7 Diphosphate + All trans Decaprenyl diphosphate | cytosol | 2.5.1.91 | WP_090875100.1 | -
Undecaprenyl-diphosphate synthase | Isopentenyl diphosphate + All trans Decaprenyl diphosphate -> Diphosphate + Undecaprenyl diphosphate | cytosol | - | WP_090875100.1 | -
2C-methyl-D-erythritol 2,4 cyclodiphosphate dehydratase | 2-C-methyl-D-erythritol 2,4-cyclodiphosphate + H+ -> 1-hydroxy-2-methyl-2-(E)-butenyl 4-diphosphate + H2O | cytosol | - | WP_090876300.1 | -

Subsystem: Polyprenyl Metabolism